MapMan bin: RNA biosynthesis > organelle machinery > RNA polymerase activities > plastid-encoded RNA polymerase (PEP) complex > regulatory co-factor components > component TAC15
Species: Tripterygium wilfordii
Database: MapMan bin assignment (PLAZA 5.0)
Identifier: 15.6.1.2.3.5
Parent bin: RNA biosynthesis > organelle machinery > RNA polymerase activities > plastid-encoded RNA polymerase (PEP) complex > regulatory co-factor components

Genes assigned to this bin (1):
- TWI23G0525
